Protein homeostasis > ubiquitin-proteasome system > 26S proteasome > 19S regulatory particle > ATPase components
Oryza sativa ssp. japonica, MapMan bin assignment (PLAZA 5.0)

Identifier: 19.2.5.2.1
Parent bin: Protein homeostasis > ubiquitin-proteasome system > 26S proteasome > 19S regulatory particle
Child terms with annotated genes: Protein homeostasis > ubiquitin-proteasome system > 26S proteasome > 19S regulatory particle > ATPase components > regulatory component RPT1 (1); Protein homeostasis > ubiquitin-proteasome system > 26S proteasome > 19S regulatory particle > ATPase components > regulatory component RPT2 (1); Protein homeostasis > ubiquitin-proteasome system > 26S proteasome > 19S regulatory particle > ATPase components > regulatory component RPT3 (1); Protein homeostasis > ubiquitin-proteasome system > 26S proteasome > 19S regulatory particle > ATPase components > regulatory component RPT4 (2); Protein homeostasis > ubiquitin-proteasome system > 26S proteasome > 19S regulatory particle > ATPase components > regulatory component RPT5 (2); Protein homeostasis > ubiquitin-proteasome system > 26S proteasome > 19S regulatory particle > ATPase components > regulatory component RPT6 (2)

Protein homeostasis > ubiquitin-proteasome system > 26S proteasome > 19S regulatory particle > ATPase components > regulatory component RPT1 (1):
LOC4340376

Protein homeostasis > ubiquitin-proteasome system > 26S proteasome > 19S regulatory particle > ATPase components > regulatory component RPT2 (1):
LOC4332553

Protein homeostasis > ubiquitin-proteasome system > 26S proteasome > 19S regulatory particle > ATPase components > regulatory component RPT3 (1):
LOC4329182

Protein homeostasis > ubiquitin-proteasome system > 26S proteasome > 19S regulatory particle > ATPase components > regulatory component RPT4 (2):
LOC4328642, LOC4341487

Protein homeostasis > ubiquitin-proteasome system > 26S proteasome > 19S regulatory particle > ATPase components > regulatory component RPT5 (2):
- LOC4331050 (26S proteasome regulatory subunit 6A homolog)
- LOC4340276 (26S proteasome regulatory subunit 6A homolog)

Protein homeostasis > ubiquitin-proteasome system > 26S proteasome > 19S regulatory particle > ATPase components > regulatory component RPT6 (2):
- LOC4328674 (26S proteasome regulatory subunit 8 homolog A)
- LOC4341448 (26S proteasome regulatory subunit 8 homolog A)
